One subsystem of AGORA2 Lachnospiraceae nov ERR1204046, a genome-scale metabolic model of Lachnospiraceae nov ERR1204046, version 2.01: 3 reactions and 7 genes.
Reactions are grouped by the subsystem they have in other AGORA2 strains.

- Nicotinamide adenine dinucleotide + Prephenate -> 3-(4-hydroxyphenyl)pyruvate + Carbon dioxide + Nicotinamide adenine dinucleotide - reduced in the cytoplasm. prephenate dehydrogenase (EC 1.3.1.12), encoded by ERR1204046.contigs.RAST.CDS.319. MetaNetX MNXR4402.
- 2-Oxoglutarate + L-tyrosine <-> 3-(4-hydroxyphenyl)pyruvate + L-glutamate in the cytoplasm. Tyrosine Transaminase (EC 2.6.1.1, 2.6.1.5, 2.6.1.57, 2.6.1.9), encoded by ERR1204046.contigs.RAST.CDS.401 or ERR1204046.contigs.RAST.CDS.2158 or ERR1204046.contigs.RAST.CDS.2387 or ERR1204046.contigs.RAST.CDS.2044 or ERR1204046.contigs.RAST.CDS.2593 or ERR1204046.contigs.RAST.CDS.2593 or (unknown gene and ERR1204046.contigs.RAST.CDS.1400). KEGG R00734; MetaNetX MNXR105000.
- Nicotinamide adenine dinucleotide phosphate + Prephenate -> 3-(4-hydroxyphenyl)pyruvate + Carbon dioxide + Nicotinamide adenine dinucleotide phosphate - reduced in the cytoplasm. PrephenateNADP+ oxidoreductase(decarboxylating) (EC 1.3.1.13), encoded by ERR1204046.contigs.RAST.CDS.319. MetaNetX MNXR4403.

Subsystem: Tyrosine metabolism